# Cellular respiration > oxidative phosphorylation > ATP synthase complex > assembly > chaperone (ATP11)

Organism: Helianthus annuus
Source: MapMan bin assignment (PLAZA 5.0)

Genes assigned to this bin (1):
- HanXRQChr15g0481321

Identifier: 2.4.6.3.2
Parent bin: Cellular respiration > oxidative phosphorylation > ATP synthase complex > assembly
